L-serine biosynthesis in Amnibacterium setariae

Class: Amino-acid biosynthesis. Proteins placed by automatic annotation (unreviewed entries).

Sub-pathway: L-serine from 3-phospho-D-glycerate
Step 1 of 3: phosphoglycerate dehydrogenase (EC 1.1.1.95); 2-oxoglutarate reductase (EC 1.1.1.399). Genes: D1781_14975 (A0A3A1U2K1)
  (2R)-3-phosphoglycerate + NAD(+) = 3-phosphooxypyruvate + NADH + H(+) [RHEA:12641]
  (R)-2-hydroxyglutarate + NAD(+) = 2-oxoglutarate + NADH + H(+) [RHEA:49612]
Step 2 of 3: phosphoserine transaminase (EC 2.6.1.52). Genes: D1781_03580 (A0A3A1U4S4)
  O-phospho-L-serine + 2-oxoglutarate = 3-phosphooxypyruvate + L-glutamate [RHEA:14329]
  4-(phosphooxy)-L-threonine + 2-oxoglutarate = (R)-3-hydroxy-2-oxo-4-phosphooxybutanoate + L-glutamate [RHEA:16573]
Step 3 of 3: phosphoserine phosphatase (EC 3.1.3.3). Genes: serB (D1781_10585, A0A3A1U0H3)
  O-phospho-D-serine + H2O = D-serine + phosphate [RHEA:24873]
  O-phospho-L-serine + H2O = L-serine + phosphate [RHEA:21208]
